Organism: Hydatigera taeniaeformis. Proteins placed by automatic annotation (unreviewed entries).

Other members. Genes: TTAC_LOCUS7093 (A0A0R3X1L5)

Pathway: UMP biosynthesis via de novo pathway (pyrimidine metabolism) in Hydatigera taeniaeformis.
